Isopentenyl diphosphate biosynthesis via mevalonate pathway in Phainopepla nitens

Class: Isoprenoid biosynthesis. Proteins placed by automatic annotation (unreviewed entries).

Sub-pathway: isopentenyl diphosphate from (R)-mevalonate
Step 1 of 3: mevalonate kinase (EC 2.7.1.36). Genes: Mvk (PHANIT_R01743, A0A7L1TZ09)
  (R)-mevalonate + ATP = (R)-5-phosphomevalonate + ADP + H(+) [RHEA:17065]

Not placed at a step:
Other members. Genes: Pmvk (PHANIT_R02800, A0A7L1U2R3)
